# Biotin metabolism - Rubellicoccus peritrichatus
KEGG pathway puo00780
Organism: Rubellicoccus peritrichatus (Prokaryotes > Bacteria > Verrucomicrobiota > Rubellicoccus)
Projected from a reference pathway through KEGG orthologs, so not all of it need apply to this organism.
Class: Metabolism > Metabolism of cofactors and vitamins

[Biotin biosynthesis, pimeloyl-ACP/CoA => biotin (module M00123, complete in this genome)]
(1) Pimeloyl-[acyl-carrier protein] => 8-Amino-7-oxononanoate. Pimeloyl-[acyl-carrier protein] + L-Alanine <=> 8-Amino-7-oxononanoate + Acyl-carrier protein + CO2 (R10124, EC 2.3.1.47). Catalysed by 8-amino-7-oxononanoate synthase: RZN69_01870.
(2) New starting compound: Pimeloyl-CoA => 8-Amino-7-oxononanoate. Pimeloyl-CoA + L-Alanine <=> 8-Amino-7-oxononanoate + CoA + CO2 (R03210, EC 2.3.1.47). Catalysed by 8-amino-7-oxononanoate synthase: RZN69_01870.
(3) 8-Amino-7-oxononanoate => 7,8-Diaminononanoate. S-Adenosyl-L-methionine + 8-Amino-7-oxononanoate <=> S-Adenosyl-4-methylthio-2-oxobutanoate + 7,8-Diaminononanoate (R03231, EC 2.6.1.62). Catalysed by adenosylmethionine---8-amino-7-oxononanoate aminotransferase: bioA (RZN69_01885).
(4) 7,8-Diaminononanoate => Dethiobiotin. ATP + 7,8-Diaminononanoate + CO2 <=> ADP + Orthophosphate + Dethiobiotin (R03182, EC 6.3.3.3). Catalysed by dethiobiotin synthetase: RZN69_01875.
(5) Dethiobiotin => Biotin. Dethiobiotin + Sulfur donor + 2 S-Adenosyl-L-methionine + 2 e- + 2 H+ <=> Biotin + 2 L-Methionine + 2 5'-Deoxyadenosine (R01078, EC 2.8.1.6). Catalysed by biotin synthase: bioB (RZN69_01880).

[Pimeloyl-ACP biosynthesis, BioC-BioH pathway, malonyl-ACP => pimeloyl-ACP (module M00572, partly present)]
(1) Malonyl-[acyl-carrier protein] => Malonyl-[acp] methyl ester. S-Adenosyl-L-methionine + Malonyl-[acyl-carrier protein] <=> S-Adenosyl-L-homocysteine + Malonyl-[acp] methyl ester (R09543, EC 2.1.1.197). Catalysed by malonyl-CoA O-methyltransferase: RZN69_01860.
(2) Malonyl-[acp] methyl ester => 3-Ketoglutaryl-[acp] methyl ester. Malonyl-[acp] methyl ester + Malonyl-[acyl-carrier protein] <=> 3-Ketoglutaryl-[acp] methyl ester + CO2 + Acyl-carrier protein (R10115, EC 2.3.1.179, 2.3.1.41). Catalysed by 3-oxoacyl-[acyl-carrier-protein] synthase I: RZN69_03540, RZN69_04420; 3-oxoacyl-[acyl-carrier-protein] synthase II: RZN69_06945, fabF (RZN69_21920).
(3) 3-Ketoglutaryl-[acp] methyl ester => 3-Hydroxyglutaryl-[acp] methyl ester. 3-Ketoglutaryl-[acp] methyl ester + NADPH + H+ <=> 3-Hydroxyglutaryl-[acp] methyl ester + NADP+ (R10116, EC 1.1.1.100). Catalysed by 3-oxoacyl-[acyl-carrier protein] reductase: RZN69_07510, RZN69_15605, fabG (RZN69_21910).
(4) 3-Hydroxyglutaryl-[acp] methyl ester => Enoylglutaryl-[acp] methyl ester. 3-Hydroxyglutaryl-[acp] methyl ester <=> Enoylglutaryl-[acp] methyl ester + H2O (R10117, EC 4.2.1.59). Catalysed by 3-hydroxyacyl-[acyl-carrier-protein] dehydratase: RZN69_13240.
(5) Enoylglutaryl-[acp] methyl ester => Glutaryl-[acp] methyl ester. Enoylglutaryl-[acp] methyl ester + NADPH + H+ <=> Glutaryl-[acp] methyl ester + NADP+ (R10118, EC 1.3.1.10). Catalysed by enoyl-[acyl-carrier protein] reductase I: RZN69_13245.
(6) Glutaryl-[acp] methyl ester => 3-Ketopimeloyl-[acp] methyl ester. Glutaryl-[acp] methyl ester + Malonyl-[acyl-carrier protein] <=> 3-Ketopimeloyl-[acp] methyl ester + CO2 + Acyl-carrier protein (R10119, EC 2.3.1.179, 2.3.1.41). Catalysed by 3-oxoacyl-[acyl-carrier-protein] synthase I: RZN69_03540, RZN69_04420; 3-oxoacyl-[acyl-carrier-protein] synthase II: RZN69_06945, fabF.
(7) 3-Ketopimeloyl-[acp] methyl ester => 3-Hydroxypimeloyl-[acp] methyl ester. 3-Ketopimeloyl-[acp] methyl ester + NADPH + H+ <=> 3-Hydroxypimeloyl-[acp] methyl ester + NADP+ (R10120, EC 1.1.1.100). Catalysed by 3-oxoacyl-[acyl-carrier protein] reductase: RZN69_07510, RZN69_15605, fabG.
(8) 3-Hydroxypimeloyl-[acp] methyl ester => Enoylpimeloyl-[acp] methyl ester. 3-Hydroxypimeloyl-[acp] methyl ester <=> Enoylpimeloyl-[acp] methyl ester + H2O (R10121, EC 4.2.1.59). Catalysed by 3-hydroxyacyl-[acyl-carrier-protein] dehydratase: RZN69_13240.
(9) Enoylpimeloyl-[acp] methyl ester => Pimeloyl-[acyl-carrier protein] methyl ester. Enoylpimeloyl-[acp] methyl ester + NADPH + H+ <=> Pimeloyl-[acyl-carrier protein] methyl ester + NADP+ (R10122, EC 1.3.1.10). Catalysed by enoyl-[acyl-carrier protein] reductase I: RZN69_13245.
(10) Pimeloyl-[acyl-carrier protein] methyl ester => Pimeloyl-[acyl-carrier protein]. Reaction R09725. No gene is listed for this step.

[Further reactions]
* 8-Amino-7-(carboxyamino)nonanoate => Dethiobiotin. 8-Amino-7-(carboxyamino)nonanoate + ATP <=> Dethiobiotin + ADP + Orthophosphate (R12934, EC 6.3.3.3). Catalysed by dethiobiotin synthetase: RZN69_01875.
* Biotin => Biotinyl-5'-AMP. ATP + Biotin <=> Diphosphate + Biotinyl-5'-AMP (R01074, EC 6.3.4.15). Catalysed by BirA family transcriptional regulator, biotin operon repressor / biotin---[acetyl-CoA-carboxylase] ligase: RZN69_21530.
* Biotinyl-5'-AMP => Holo-[carboxylase]. Biotinyl-5'-AMP + Apo-[carboxylase] <=> AMP + Holo-[carboxylase] (R05145, EC 6.3.4.15). Catalysed by BirA family transcriptional regulator, biotin operon repressor / biotin---[acetyl-CoA-carboxylase] ligase: RZN69_21530.

[Modules complete in this genome]
* Biotin biosynthesis, pimeloyl-ACP/CoA => biotin (M00123)
